LPS lipid A biosynthesis in Acidihalobacter yilgarnensis

Class: Bacterial outer membrane biogenesis. Proteins placed by automatic annotation (unreviewed entries).

Member: UDP-N-acetylglucosamine diphosphorylase (EC 2.7.7.23); glucosamine-1-phosphate N-acetyltransferase (EC 2.3.1.157). Genes: glmU (BI364_17055, A0A1D8ISG2)
  N-acetyl-alpha-D-glucosamine 1-phosphate + UTP + H(+) = UDP-N-acetyl-alpha-D-glucosamine + diphosphate [RHEA:13509]
  alpha-D-glucosamine 1-phosphate + acetyl-CoA = N-acetyl-alpha-D-glucosamine 1-phosphate + CoA + H(+) [RHEA:13725]
Member: UDP-3-O-(3-hydroxymyristoyl)glucosamine N-acyltransferase (EC 2.3.1.191). Genes: lpxD (BI364_10680, A0A1D8IPI4)
  a UDP-3-O-[(3R)-3-hydroxyacyl]-alpha-D-glucosamine + a (3R)-hydroxyacyl-[ACP] = a UDP-2-N,3-O-bis[(3R)-3-hydroxyacyl]-alpha-D-glucosamine + holo-[ACP] + H(+) [RHEA:53836]
Member: lipid-A-disaccharide synthase (EC 2.4.1.182). Genes: lpxB (BI364_10665, A0A1D8IPI3)
  a lipid X + a UDP-2-N,3-O-bis[(3R)-3-hydroxyacyl]-alpha-D-glucosamine = a lipid A disaccharide + UDP + H(+) [RHEA:67828]
